Organism: Motilibacter rhizosphaerae. Proteins placed by automatic annotation (unreviewed entries).

Other members. Genes: EV189_2358 (A0A4Q7NQS0), EV189_0410 (A0A4Q7NV96)

Pathway: glycosylphosphatidylinositol-anchor biosynthesis (glycolipid biosynthesis) in Motilibacter rhizosphaerae.
